A KEGG organism pathway
Organism: Gordonia insulae (Prokaryotes > Bacteria > Actinomycetota > Gordonia)
Genes are placed on KEGG's reference pathway by orthology. The organism may not use every step.

[Reactions]
* 2-Amino-3-carboxymuconate semialdehyde => 2-Aminomuconate semialdehyde. 2-Amino-3-carboxymuconate semialdehyde <=> 2-Aminomuconate semialdehyde + CO2 (R04323, EC 4.1.1.45). Catalysed by aminocarboxymuconate-semialdehyde decarboxylase: D7316_02826.
* 3-Hydroxyanthranilate => Cinnavalininate. 2 3-Hydroxyanthranilate + 4 Oxygen <=> Cinnavalininate + 2 Superoxide + 2 Hydrogen peroxide + 2 H+ (R02670, EC 1.11.1.21, 1.11.1.6). Catalysed by catalase: katA (D7316_01044); catalase-peroxidase: katG (D7316_01194).
* Indole-3-acetaldehyde => Indole-3-acetate. Indole-3-acetaldehyde + NAD+ + H2O <=> Indole-3-acetate + NADH + H+ (R02678, EC 1.2.1.3). Catalysed by aldehyde dehydrogenase (NAD+): ald_2 (D7316_01655), ald_3 (D7316_01712), puuC_1 (D7316_02014), aldA (D7316_02078), ald_4 (D7316_02110), geoB_1 (D7316_02155), betB_3 (D7316_02348), ald_5 (D7316_02509), geoB_2 (D7316_03234), ald_6 (D7316_03764), alkH (D7316_04274), geoB_3 (D7316_04275), geoB_4 (D7316_04312), geoB_5 (D7316_04541), D7316_04868.
* (Indol-3-yl)acetamide => Indole-3-acetate. (Indol-3-yl)acetamide + H2O <=> Indole-3-acetate + Ammonia (R03096, EC 3.5.1.4). Catalysed by amidase: gatA_1 (D7316_01144), amiC (D7316_02780), nylA (D7316_03061).
* 3-Hydroxykynurenamine => 4,8-Dihydroxyquinoline. 3-Hydroxykynurenamine + Oxygen <=> 4,8-Dihydroxyquinoline + Ammonia + Hydrogen peroxide (R04907, EC 1.4.3.4). Catalysed by monoamine oxidase: aofH_1 (D7316_00519), aofH_2 (D7316_03367).
* 2-Oxoadipate => Glutaryl-CoA. 2-Oxoadipate + CoA + NAD+ <=> Glutaryl-CoA + CO2 + NADH + H+ (R01933, EC 1.2.1.-). Catalysed by dihydrolipoyl dehydrogenase: lpdC (D7316_02740).
* Glutaryl-CoA => Crotonoyl-CoA. Glutaryl-CoA + Electron-transferring flavoprotein <=> Crotonoyl-CoA + Reduced electron-transferring flavoprotein + CO2 (R02488, EC 1.3.8.6). Catalysed by glutaryl-CoA dehydrogenase: acdA_2 (D7316_02177), mmgC_15 (D7316_04550).
* Crotonoyl-CoA => (S)-3-Hydroxybutanoyl-CoA. (S)-3-Hydroxybutanoyl-CoA <=> Crotonoyl-CoA + H2O (R03026, EC 4.2.1.17). Catalysed by enoyl-CoA hydratase: D7316_02049, echA8_2 (D7316_02607), D7316_05417; 3-hydroxyacyl-CoA dehydrogenase / enoyl-CoA hydratase / 3-hydroxybutyryl-CoA epimerase: fadJ (D7316_02987).
* (S)-3-Hydroxybutanoyl-CoA => Acetoacetyl-CoA. (S)-3-Hydroxybutanoyl-CoA + NAD+ <=> Acetoacetyl-CoA + NADH + H+ (R01975, EC 1.1.1.35). Catalysed by 3-hydroxyacyl-CoA dehydrogenase / enoyl-CoA hydratase / 3-hydroxybutyryl-CoA epimerase: fadJ.
* Acetoacetyl-CoA => Acetyl-CoA. 2 Acetyl-CoA <=> CoA + Acetoacetyl-CoA (R00238, EC 2.3.1.9). Catalysed by acetyl-CoA C-acetyltransferase: D7316_00460, pcaF (D7316_01617), bktB (D7316_01927), D7316_02053, fadA_2 (D7316_02117), thlA_1 (D7316_02280), fadA_3 (D7316_02345), thlA_2 (D7316_02399), fadI_3 (D7316_02929), fadA_6 (D7316_02988), D7316_04308, D7316_04516, caiD_13 (D7316_05331).
* 5-Hydroxykynurenamine => 4,6-Dihydroxyquinoline. 5-Hydroxykynurenamine + H2O + Oxygen <=> 4,6-Dihydroxyquinoline + Ammonia + Hydrogen peroxide + H2O (R04908, EC 1.4.3.4). Catalysed by monoamine oxidase: aofH_1, aofH_2.
* Serotonin => 5-Hydroxyindoleacetaldehyde. Serotonin + H2O + Oxygen <=> 5-Hydroxyindoleacetaldehyde + Ammonia + Hydrogen peroxide (R02908, EC 1.4.3.4). Catalysed by monoamine oxidase: aofH_1, aofH_2.
* 5-Hydroxyindoleacetaldehyde => 5-Hydroxyindoleacetate. 5-Hydroxyindoleacetaldehyde + NAD+ + H2O <=> 5-Hydroxyindoleacetate + H+ + NADH (R04903, EC 1.2.1.3). Catalysed by aldehyde dehydrogenase (NAD+): ald_2, ald_3, puuC_1, aldA, ald_4, geoB_1, betB_3, ald_5, geoB_2, ald_6, alkH, geoB_3, geoB_4, geoB_5, D7316_04868.
* Tryptamine => Indole-3-acetaldehyde. Tryptamine + H2O + Oxygen <=> Indole-3-acetaldehyde + Ammonia + Hydrogen peroxide (R02173, EC 1.4.3.4). Catalysed by monoamine oxidase: aofH_1, aofH_2.

This pathway is Tryptophan metabolism - Gordonia insulae.
KEGG pathway gom00380
Class: Metabolism > Amino acid metabolism
